One subsystem of AGORA2 Lachnospiraceae nov ERR2221183, a genome-scale metabolic model of Lachnospiraceae nov ERR2221183, version 2.01: 11 reactions and 10 genes.
Reactions are grouped by the subsystem they have in other AGORA2 strains.

1. adenylsuccinate lyase, EC 4.3.2.2
   N6-(1,2-Dicarboxyethyl)-AMP <-> AMP + Fumarate  (cytoplasm)
   Genes: ERR2221183.contigs.RAST.CDS.4382
   Rhea 16856; KEGG R01083; MetaNetX MNXR95493

2. adenylosuccinate lyase, EC 4.3.2.2
   (S)-2-[5-Amino-1-(5-phospho-D-ribosyl)imidazole-4-carboxamido]succinate <-> 5-Amino-1-(5-Phospho-D-ribosyl)imidazole-4-carboxamide + Fumarate  (cytoplasm)
   Genes: ERR2221183.contigs.RAST.CDS.4382
   MetaNetX MNXR95494

3. Phosphoribosylaminoimidazolecarboxamide Formyltransferase, EC 2.1.2.3
   10-Formyltetrahydrofolate + 5-Amino-1-(5-Phospho-D-ribosyl)imidazole-4-carboxamide <-> 5-Formamido-1-(5-phospho-D-ribosyl)imidazole-4-carboxamide + 5,6,7,8-Tetrahydrofolate  (cytoplasm)
   Genes: ERR2221183.contigs.RAST.CDS.1563 and ERR2221183.contigs.RAST.CDS.1563
   Rhea 22195; KEGG R04560; MetaNetX MNXR95639

4. IMP Cyclohydrolase, EC 2.1.2.3, 3.5.4.10
   H2O + IMP <-> 5-Formamido-1-(5-phospho-D-ribosyl)imidazole-4-carboxamide  (cytoplasm)
   Genes: ERR2221183.contigs.RAST.CDS.1563 and ERR2221183.contigs.RAST.CDS.1563
   Rhea 18448; KEGG R01127; MetaNetX MNXR100783

5. Glutamine Phosphoribosyldiphosphate Amidotransferase, EC 2.4.2.14
   L-glutamine + H2O + 5-Phospho-alpha-D-ribose 1-diphosphate -> L-glutamate + Diphosphate + 5-Phospho-beta-D-ribosylamine  (cytoplasm)
   Genes: ERR2221183.contigs.RAST.CDS.4322 or ERR2221183.contigs.RAST.CDS.4381
   Rhea 14908; KEGG R01072; MetaNetX MNXR100287

6. phosphoribosylglycinamide synthetase, EC 6.3.4.13
   ATP + Glycine + 5-Phospho-beta-D-ribosylamine -> ADP + N1-(5-Phospho-D-ribosyl)glycinamide + H+ + phosphate  (cytoplasm)
   Genes: ERR2221183.contigs.RAST.CDS.4244
   MetaNetX MNXR69784

7. phosphoribosylglycinamide formyltransferase, irreversible, EC 2.1.2.2
   10-Formyltetrahydrofolate + N1-(5-Phospho-D-ribosyl)glycinamide -> N2-Formyl-N1-(5-phospho-D-ribosyl)glycinamide + H+ + 5,6,7,8-Tetrahydrofolate  (cytoplasm)
   Genes: ERR2221183.contigs.RAST.CDS.4245
   MetaNetX MNXR2551

8. Phosphoribosylformylglycinamidine Synthase, EC 6.3.5.3
   ATP + N2-Formyl-N1-(5-phospho-D-ribosyl)glycinamide + L-glutamine + H2O -> ADP + 2-(Formamido)-N1-(5-phospho-D-ribosyl)acetamidine + L-glutamate + H+ + phosphate  (cytoplasm)
   Genes: unknown gene and ERR2221183.contigs.RAST.CDS.5151 and ERR2221183.contigs.RAST.CDS.5151
   MetaNetX MNXR103165

9. phosphoribosylaminoimidazole synthase, EC 6.3.3.1
   ATP + 2-(Formamido)-N1-(5-phospho-D-ribosyl)acetamidine -> ADP + 5-amino-1-(5-phospho-D-ribosyl)imidazole + 2 H+ + phosphate  (cytoplasm)
   Genes: ERR2221183.contigs.RAST.CDS.4246
   MetaNetX MNXR103157

10. Phosphoribosylaminoimidazole carboxylase, EC 4.1.1.21
   5-amino-1-(5-phospho-D-ribosyl)imidazole + ATP + Bicarbonate -> 5-amino-1-(5-phospho-D-ribosyl)imidazole-4-carboxylate + ADP + H+ + phosphate  (cytoplasm)
   Genes: ERR2221183.contigs.RAST.CDS.4247 and unknown gene
   MetaNetX MNXR79878

11. phosphoribosylaminoimidazolesuccinocarboxamide synthase, EC 6.3.2.6
   5-amino-1-(5-phospho-D-ribosyl)imidazole-4-carboxylate + L-aspartate + ATP -> (S)-2-[5-Amino-1-(5-phospho-D-ribosyl)imidazole-4-carboxamido]succinate + ADP + H+ + phosphate  (cytoplasm)
   Genes: ERR2221183.contigs.RAST.CDS.4380
   MetaNetX MNXR103158

Subsystem: Purine synthesis